Organism: Allium sativum
Source: MapMan bin assignment (PLAZA 5.0)

Magnesium dechelatase (1):
Asa7G00596

Pheophytin pheophorbide hydrolase (2):
Asa3G03709, Asa3G05001

Pheophorbide a oxygenase (1):
Asa7G06088

Red catabolite reductase (3):
Asa2G04903, Asa2G04904, Asa5G02557

MapMan bin: Coenzyme metabolism > chlorophyll metabolism > chlorophyll catabolism > PAO-phyllobilin pathway
Identifier: 7.13.2.5
Parent bin: Coenzyme metabolism > chlorophyll metabolism > chlorophyll catabolism
Child terms with annotated genes: Coenzyme metabolism > chlorophyll metabolism > chlorophyll catabolism > PAO-phyllobilin pathway > magnesium dechelatase (SGR) (1); Coenzyme metabolism > chlorophyll metabolism > chlorophyll catabolism > PAO-phyllobilin pathway > pheophytin pheophorbide hydrolase (PPH) (2); Coenzyme metabolism > chlorophyll metabolism > chlorophyll catabolism > PAO-phyllobilin pathway > pheophorbide a oxygenase (PAO) (1); Coenzyme metabolism > chlorophyll metabolism > chlorophyll catabolism > PAO-phyllobilin pathway > red chlorophyll catabolite reductase (RCCR) (3)
